RNA biosynthesis > transcriptional regulation > MYB  transcription factor superfamily > transcription factor (GARP)
Marchantia polymorpha, MapMan bin assignment (PLAZA 5.0)

Identifier: 15.5.2.3
Parent bin: RNA biosynthesis > transcriptional regulation > MYB  transcription factor superfamily

Genes assigned to this bin (7):
Mapoly0022s0032, Mapoly0115s0048, Mapoly0157s0009, Mapoly0119s0041, Mapoly0156s0007, Mapoly0098s0044, Mapoly0003s0147
